Pathway: Nitrogen metabolism - Nostoc linckia
KEGG pathway nlk00910
Organism: Nostoc linckia (Prokaryotes > Bacteria > Cyanobacteriota > Nostoc)
Genes are placed on KEGG's reference pathway by orthology. The organism may not use every step.
Only part of this genome's gene assignments is listed here.
Class: Metabolism > Energy metabolism

[Reactions]
  Nitrogen => Ammonia. 16 ATP + Nitrogen + 8 Reduced ferredoxin + 8 H+ + 16 H2O <=> 16 Orthophosphate + 16 ADP + 8 Oxidized ferredoxin + 2 Ammonia + Hydrogen (R05185, EC 1.18.6.1). Catalysed by nitrogenase iron protein NifH: NIES25_07030.
